Organism: Coprinellus micaceus. Proteins placed by automatic annotation (unreviewed entries).

Sub-pathway: GMP from XMP (L-Gln route)
Step 1 of 1: GMP synthase (glutamine-hydrolyzing) (EC 6.3.5.2). Genes: FA13DRAFT_1722039 (A0A4Y7RS92), FA13DRAFT_1754111 (A0A4Y7TH61)
  XMP + L-glutamine + ATP + H2O = GMP + L-glutamate + AMP + diphosphate + 2 H(+) [RHEA:11680]

Pathway: GMP biosynthesis (purine metabolism) in Coprinellus micaceus.
